S-adenosylmethioninamine biosynthesis in Arenicella xantha

Class: Amine and polyamine biosynthesis. Proteins placed by automatic annotation (unreviewed entries).

Sub-pathway: S-adenosylmethioninamine from S-adenosyl-L-methionine
Step 1 of 1: adenosylmethionine decarboxylase (EC 4.1.1.50). Genes: speH (DFR28_102271, A0A395JKB1)
  S-adenosyl-L-methionine + H(+) = S-adenosyl 3-(methylsulfanyl)propylamine + CO2 [RHEA:15981]
